MapMan bin: DNA damage response > base excision repair (BER) > formamidopyrimidine-DNA glycosylase (FPG1)
Species: Vanilla planifolia
Database: MapMan bin assignment (PLAZA 5.0)
Identifier: 14.5.1
Parent bin: DNA damage response > base excision repair (BER)

Genes assigned to this bin (1):
- HPP92_003851
